Heme biosynthesis in Thermophilibacter immobilis LZLJ-2

Genome GCF_015277515.1 (Actinomycetota); 4 of 14 orthologous groups present.

- GlnS, Glutamyl-tRNA synthetase (COG0008; EC 6.1.1.17): INP52_RS06405 (WP_194370106.1, 496 aa), INP52_RS09500 (WP_194371224.1, 329 aa)
- HemN, Coproporphyrinogen III oxidase, SAM-dependent (COG0635; EC 1.3.98.3): INP52_RS04535 (WP_194372756.1, 401 aa)
- FldA, Protoporphyrinogen IX dehydrogenase (menaquionone) (COG0716; EC 1.3.5.3): INP52_RS03670 (WP_194372505.1, 140 aa)
- HemH, Protoheme ferro-lyase (ferrochelatase) (COG0276; EC 4.99.1.1): INP52_RS09905 (WP_228478256.1, 235 aa)
Not found in this genome: HemA (COG0373), HemL (COG0001), HemB (COG0113), HemC (COG0181), HemD (COG1587), HemE (COG0407), HemF (COG0408), HemY (COG1232), HemJ (COG1981), CysG2 (COG1648)
